RNA processing > ribonuclease activities > RNA-dependent RNase P complex > component RPP29/POP4
Oryza sativa ssp. japonica, MapMan bin assignment (PLAZA 5.0)

Identifier: 16.6.3.4
Parent bin: RNA processing > ribonuclease activities > RNA-dependent RNase P complex

Genes assigned to this bin (1):
- LOC4339079 (ribonuclease MRP protein subunit POP4)
